AGORA2 Collinsella aerofaciens ERR2230140, a genome-scale metabolic model of Collinsella aerofaciens ERR2230140: subsystems with one or two reactions

Fatty acid oxidation
1. Acetyl Coenzyme A Acp Transacylase, EC 2.3.1.38
   acyl carrier protein + Acetyl-CoA <=> Acetyl-ACP + CoA  (cytosol)
   Genes: ERR2230140.contigs.RAST.CDS.1601 and ERR2230140.contigs.RAST.CDS.1606
2. Malonyl Coenzyme A-Acp Transacylase, EC 2.3.1.85
   acyl carrier protein + Malonyl-CoA <=> CoA + Malonyl-[acyl-carrier protein]  (cytosol)
   Genes: ERR2230140.contigs.RAST.CDS.1603

Biotin metabolism
1. biotin-carboxyl-carrier-protein:carbon-dioxide ligase (ADP-forming)
   Holocarboxylase (biotin covalent bound to Lys residue of apoC) + ATP + Bicarbonate => ADP + Carboxybiotin-carboxyl-carrier protein + H+ + phosphate  (cytosol)
   Genes: unknown gene and ERR2230140.contigs.RAST.CDS.1598 and unknown gene and ERR2230140.contigs.RAST.CDS.1600

Benzoate degradation
1. 4-carboxymuconolactone decarboxylase, EC 4.1.1.44
   2-Carboxy-2,5-dihydro-5-oxofuran-2-acetate + H+ => 5-Oxo-4,5-dihydrofuran-2-acetate + CO2  (cytosol)
   Genes: ERR2230140.contigs.RAST.CDS.822

tRNA Charging
1. glutamyl-tRNA reductase, EC 1.2.1.70
   L-Glutamyl-tRNA(Glu) + H+ + NADPH => L-Glutamate 1-semialdehyde + NADP+ + tRNA (Glu)  (cytosol)
2. Glutamyl-tRNA synthetase, EC 6.1.1.17
   ATP + L-glutamate + tRNA (Glu) => AMP + L-Glutamyl-tRNA(Glu) + Diphosphate  (cytosol)
   Genes: ERR2230140.contigs.RAST.CDS.1472

Tetrahydrobiopterin metabolism
1. GTP Cyclohydrolase I, EC 3.5.4.16
   GTP + H2O => 7,8-dihydroneopterin 3-triphosphate(4-) + Formate + H+  (cytosol)
   Genes: ERR2230140.contigs.RAST.CDS.688

Miscellaneous
1. Carboxylic Acid Dissociation, EC 4.2.1.1
   CO2 + H2O <=> H+ + Bicarbonate  (cytosol)

Plant polysaccharide degradation
1. Inulin degradation by beta-2->1-fructanase
   29 H2O + Chicory inulin => 29 D-Fructose + D-glucose  (cytosol)
2. raffinose hydrolyzing enzyme, EC 3.2.1.26
   H2O + Raffinose => D-Fructose + Melibiose  (cytosol)
   Genes: ERR2230140.contigs.RAST.CDS.1044 or ERR2230140.contigs.RAST.CDS.1385 or ERR2230140.contigs.RAST.CDS.1046

Oxidative phosphorylation
1. Inorganic Diphosphatase, EC 3.6.1.1
   H2O + Diphosphate => H+ + 2 phosphate  (cytosol)
   Genes: ERR2230140.contigs.RAST.CDS.1141

Selenoamino acid metabolism
1. Selenophosphate Synthase, EC 2.7.9.3
   ATP + H2O + Selenide => AMP + phosphate + Selenophosphate  (cytosol)
   Genes: ERR2230140.contigs.RAST.CDS.1708

Nucleotide sugar metabolism
1. DTDPglucose 4, 6-Dehydratase, EC 4.2.1.46
   dTDP-glucose(2-) => dTDP-4-dehydro-6-deoxy-alpha-D-glucose(2-) + H2O  (cytosol)
   Genes: ERR2230140.contigs.RAST.CDS.1493 or ERR2230140.contigs.RAST.CDS.1864 or ERR2230140.contigs.RAST.CDS.1851

ROS detoxification
1. hydrogen peroxide reductase (thioredoxin), EC 1.11.1.7
   Hydrogen peroxide + Reduced thioredoxin => 2 H2O + Oxidized thioredoxin  (cytosol)
   Genes: ERR2230140.contigs.RAST.CDS.423

Sulfur metabolism
1. Thioredoxin reductase (EC 1.8.1.9)
   H+ + NADPH + Oxidized thioredoxin <=> NADP+ + Reduced thioredoxin  (cytosol)
   Genes: ERR2230140.contigs.RAST.CDS.1985

Unassigned
1. ATP:(R)-Glycerate 3-Phosphotransferase Ec:2.7.1.31
   ATP + D-glycerate => 3-Phospho-D-glycerate + ADP + H+  (cytosol)
   Genes: ERR2230140.contigs.RAST.CDS.899